A KEGG organism pathway
Organism: Hymenobacter yonginensis (Prokaryotes > Bacteria > Bacteroidota > Hymenobacter)
The steps and any description are KEGG's general ones. This genome's genes are matched to them by orthology.

Reactions
- Glucosylceramide => N-Acylsphingosine. Glucosylceramide + H2O <=> D-Glucose + N-Acylsphingosine (R01498, EC 3.2.1.45). Catalysed by glucosylceramidase: O9Z63_03585, O9Z63_03590, O9Z63_03595.
- Gangliotriaosylceramide-II3 sulfate => Lactosylceramide sulfate. Gangliotriaosylceramide-II3 sulfate + H2O <=> Lactosylceramide sulfate + N-Acetyl-D-galactosamine (R12963, EC 3.2.1.52). Catalysed by hexosaminidase: O9Z63_11925.
- Globoside => alpha-D-Galactosyl-(1->4)-beta-D-galactosyl-(1->4)-beta-D-glucosyl-(1<->1)-ceramide. alpha-D-Galactosyl-(1->4)-beta-D-galactosyl-(1->4)-beta-D-glucosyl-(1<->1)-ceramide + N-Acetyl-D-galactosamine <=> Globoside + H2O (R04184, EC 3.2.1.52). Catalysed by hexosaminidase: O9Z63_11925.
- N-Acetyl-D-galactosaminyl-(N-acetylneuraminyl)-D-galactosyl-D-glucosylceramide => GM3. N-Acetyl-D-galactosaminyl-(N-acetylneuraminyl)-D-galactosyl-D-glucosylceramide + H2O <=> GM3 + N-Acetyl-D-galactosamine (R04586, EC 3.2.1.52). Catalysed by hexosaminidase: O9Z63_11925.
- GA2 => Lactosylceramide. GA2 + H2O <=> Lactosylceramide + N-Acetyl-D-galactosamine (R03492, EC 3.2.1.52). Catalysed by hexosaminidase: O9Z63_11925.
- D-Glucosylsphingosine => Sphingosine. D-Glucosylsphingosine + H2O <=> D-Glucose + Sphingosine (R13178, EC 3.2.1.45). Catalysed by glucosylceramidase: O9Z63_03585, O9Z63_03590, O9Z63_03595.

The pathway described above: Sphingolipid metabolism - Hymenobacter yonginensis
KEGG pathway hyk00600
Class: Metabolism > Lipid metabolism
